ATP-driven transport in Caballeronia concitans
Subsystem of EMBL GEMs Caballeronia concitans, a genome-scale metabolic model of Caballeronia concitans. It holds 3 reactions and 13 genes.
The model file names no subsystems; reactions are grouped by the subsystem or pathway that their identifiers have in BiGG, VMH, KEGG or MetaCyc, so a group may be only a fragment of its pathway.

1. L-arginine transport via ABC system, EC 3.6.3.21
   ATP [cytosol] + H2O [cytosol] + L-Arginine [extracellular space] → ADP [cytosol] + L-Arginine [cytosol] + H+ [cytosol] + Phosphate [cytosol]
   Genes: WP_040051880.1 and WP_040051881.1 and WP_040051882.1 and WP_040052022.1

2. L-lysine transport via ABC system, EC 3.6.3.21
   ATP [cytosol] + H2O [cytosol] + L-Lysine [extracellular space] → ADP [cytosol] + H+ [cytosol] + L-Lysine [cytosol] + Phosphate [cytosol]
   Genes: WP_040051880.1 and WP_040051881.1 and WP_040051882.1 and WP_040052022.1

3. L-threonine transport via ABC system
   ATP [cytosol] + H2O [cytosol] + L-Threonine [extracellular space] → ADP [cytosol] + H+ [cytosol] + Phosphate [cytosol] + L-Threonine [cytosol]
   Genes: (WP_040049689.1 and WP_040051739.1 and WP_040051740.1 and WP_040053320.1 and WP_084593135.1) or (WP_040050352.1 and WP_040051739.1 and WP_040051741.1 and WP_040052819.1 and WP_087127928.1)